MapMan bin: Vesicle trafficking > post-Golgi trafficking > vesicle tethering > Golgin-mediated tethering > golgin (GC2)
Species: Gossypium hirsutum
Database: MapMan bin assignment (PLAZA 5.0)
Identifier: 22.3.4.10.4
Parent bin: Vesicle trafficking > post-Golgi trafficking > vesicle tethering > Golgin-mediated tethering

Genes assigned to this bin (4):
- Gohir.A09G175700
- Gohir.A12G268700
- Gohir.D09G170550
- Gohir.D12G269100
